NAD(+) biosynthesis in Leptotrombidium deliense

Class: Cofactor biosynthesis. Proteins placed by automatic annotation (unreviewed entries).

Sub-pathway: NAD(+) from deamido-NAD(+) (L-Gln route)
Step 1 of 1: NAD(+) synthase (glutamine-hydrolyzing) (EC 6.3.5.1). Genes: B4U80_04111 (A0A443SE09)
  deamido-NAD(+) + L-glutamine + ATP + H2O = L-glutamate + AMP + diphosphate + NAD(+) + H(+) [RHEA:24384]

Sub-pathway: nicotinate D-ribonucleotide from nicotinate
Step 1 of 1: nicotinate phosphoribosyltransferase (EC 6.3.4.21). Genes: B4U80_08845 (A0A443SUC4)
  5-phospho-alpha-D-ribose 1-diphosphate + nicotinate + ATP + H2O = nicotinate beta-D-ribonucleotide + ADP + phosphate + diphosphate [RHEA:36163]

Sub-pathway: nicotinate D-ribonucleotide from quinolinate
Step 1 of 1: nicotinate-nucleotide diphosphorylase (carboxylating) (EC 2.4.2.19). Genes: B4U80_07703 (A0A443SSS7)
  nicotinate beta-D-ribonucleotide + CO2 + diphosphate = quinolinate + 5-phospho-alpha-D-ribose 1-diphosphate + 2 H(+) [RHEA:12733]
